Molybdopterin biosynthesis in Cnuibacter physcomitrellae

Class: Cofactor biosynthesis. Proteins placed by automatic annotation (unreviewed entries).

Member: molybdopterin molybdotransferase (EC 2.10.1.1). Genes: B5808_11665 (A0A1X9LNF1)
  adenylyl-molybdopterin + molybdate = Mo-molybdopterin + AMP + H(+) [RHEA:35047]
Member: GTP 3',8-cyclase (EC 4.1.99.22). Genes: moaA (B5808_11655, A0A1X9LKS4)
  GTP + AH2 + S-adenosyl-L-methionine = (8S)-3',8-cyclo-7,8-dihydroguanosine 5'-triphosphate + 5'-deoxyadenosine + L-methionine + A + H(+) [RHEA:49576]
Member: cyclic pyranopterin monophosphate synthase (EC 4.6.1.17). Genes: B5808_11670 (A0A1X9LQ76)
  (8S)-3',8-cyclo-7,8-dihydroguanosine 5'-triphosphate = cyclic pyranopterin phosphate + diphosphate [RHEA:49580]
